Organism: [Bacillus] selenitireducens MLS10. Proteins placed by automatic annotation (unreviewed entries).

Member: D-alanine--D-alanine ligase (EC 6.3.2.4). Genes: ddl (Bsel_1849, D6XU69)
  2 D-alanine + ATP = D-alanyl-D-alanine + ADP + phosphate + H(+) [RHEA:11224]
Member: UDP-N-acetylmuramate dehydrogenase (EC 1.3.1.98). Genes: murB (Bsel_1655, D6XTM8)
  UDP-N-acetyl-alpha-D-muramate + NADP(+) = UDP-N-acetyl-3-O-(1-carboxyvinyl)-alpha-D-glucosamine + NADPH + H(+) [RHEA:12248]
Member: glutamate racemase (EC 5.1.1.3). Genes: murI (Bsel_1410, D6XSY6)
  L-glutamate = D-glutamate [RHEA:12813]
Member: UDP-N-acetylmuramoyl-L-alanine--D-glutamate ligase (EC 6.3.2.9). Genes: murD (Bsel_1653, D6XTM6)
  UDP-N-acetyl-alpha-D-muramoyl-L-alanine + D-glutamate + ATP = UDP-N-acetyl-alpha-D-muramoyl-L-alanyl-D-glutamate + ADP + phosphate + H(+) [RHEA:16429]
Member: UDP-N-acetylglucosamine 1-carboxyvinyltransferase (EC 2.5.1.7). Genes: murA (Bsel_3138, D6Y0Q2), murA (Bsel_3179, D6Y0U3)
  phosphoenolpyruvate + UDP-N-acetyl-alpha-D-glucosamine = UDP-N-acetyl-3-O-(1-carboxyvinyl)-alpha-D-glucosamine + phosphate [RHEA:18681]
Member: UDP-N-acetylmuramate--L-alanine ligase (EC 6.3.2.8). Genes: murC (Bsel_1267, D6XSJ3)
  UDP-N-acetyl-alpha-D-muramate + L-alanine + ATP = UDP-N-acetyl-alpha-D-muramoyl-L-alanine + ADP + phosphate + H(+) [RHEA:23372]
Member: UDP-N-acetylmuramoyl-L-alanyl-D-glutamate--2,6-diaminopimelate ligase (EC 6.3.2.13). Genes: murE (Bsel_1650, D6XTM3)
  UDP-N-acetyl-alpha-D-muramoyl-L-alanyl-D-glutamate + meso-2,6-diaminopimelate + ATP = UDP-N-acetyl-alpha-D-muramoyl-L-alanyl-gamma-D-glutamyl-meso-2,6-diaminopimelate + ADP + phosphate + H(+) [RHEA:23676]
Member: UDP-N-acetylmuramoyl-tripeptide--D-alanyl-D-alanine ligase (EC 6.3.2.10). Genes: murF (Bsel_1850, D6XU70)
  D-alanyl-D-alanine + UDP-N-acetyl-alpha-D-muramoyl-L-alanyl-gamma-D-glutamyl-meso-2,6-diaminopimelate + ATP = UDP-N-acetyl-alpha-D-muramoyl-L-alanyl-gamma-D-glutamyl-meso-2,6-diaminopimeloyl-D-alanyl-D-alanine + ADP + phosphate + H(+) [RHEA:28374]
Member: phospho-N-acetylmuramoyl-pentapeptide-transferase (EC 2.7.8.13). Genes: mraY (Bsel_1652, D6XTM5)
  UDP-N-acetyl-alpha-D-muramoyl-L-alanyl-gamma-D-glutamyl-meso-2,6-diaminopimeloyl-D-alanyl-D-alanine + di-trans,octa-cis-undecaprenyl phosphate = di-trans,octa-cis-undecaprenyl diphospho-N-acetyl-alpha-D-muramoyl-L-alanyl-D-glutamyl-meso-2,6-diaminopimeloyl-D-alanyl-D-alanine + UMP [RHEA:28386]
Member: undecaprenyldiphospho-muramoylpentapeptide beta-N-acetylglucosaminyltransferase (EC 2.4.1.227). Genes: murG (Bsel_1654, D6XTM7)
  di-trans,octa-cis-undecaprenyl diphospho-N-acetyl-alpha-D-muramoyl-L-alanyl-D-glutamyl-meso-2,6-diaminopimeloyl-D-alanyl-D-alanine + UDP-N-acetyl-alpha-D-glucosamine = di-trans,octa-cis-undecaprenyl diphospho-[N-acetyl-alpha-D-glucosaminyl-(1->4)]-N-acetyl-alpha-D-muramoyl-L-alanyl-D-glutamyl-meso-2,6-diaminopimeloyl-D-alanyl-D-alanine + UDP + H(+) [RHEA:31227]
Other members. Genes: Bsel_1649 (D6XTM2), Bsel_0012 (D6XV05), Bsel_2318 (D6XW67)

Pathway: peptidoglycan biosynthesis (cell wall biogenesis) in [Bacillus] selenitireducens MLS10.
